1-deoxy-D-xylulose 5-phosphate biosynthesis in Mycobacterium florentinum

Class: Metabolic intermediate biosynthesis. Proteins placed by automatic annotation (unreviewed entries).

Sub-pathway: 1-deoxy-D-xylulose 5-phosphate from D-glyceraldehyde 3-phosphate and pyruvate
Step 1 of 1: 1-deoxy-D-xylulose-5-phosphate synthase (EC 2.2.1.7). Genes: dxs (AWC05_07510, A0A1X1TUT7)
  D-glyceraldehyde 3-phosphate + pyruvate + H(+) = 1-deoxy-D-xylulose 5-phosphate + CO2 [RHEA:12605]
